Porphyrin metabolism - Pan paniscus (bonobo)
KEGG pathway pps00860
Organism: Pan paniscus (bonobo) (Eukaryotes > Animals > Mammals > Primates)
Projected from a reference pathway through KEGG orthologs, so not all of it need apply to this organism.
Class: Metabolism > Metabolism of cofactors and vitamins

Heme biosynthesis, animals and fungi, glycine => heme (module M00868, complete in this genome)
1. Glycine => 5-Aminolevulinate. Succinyl-CoA + Glycine <=> 5-Aminolevulinate + CoA + CO2 (R00830, EC 2.3.1.37). Catalysed by 5-aminolevulinate synthase: ALAS2 (100974937), ALAS1 (100987351).
2. 5-Aminolevulinate => Porphobilinogen. 2 5-Aminolevulinate <=> Porphobilinogen + 2 H2O (R00036, EC 4.2.1.24). Catalysed by porphobilinogen synthase: ALAD (100969167).
3. Porphobilinogen => Hydroxymethylbilane. 4 Porphobilinogen + H2O <=> Hydroxymethylbilane + 4 Ammonia (R00084, EC 2.5.1.61). Catalysed by hydroxymethylbilane synthase: HMBS (100994842).
4. Hydroxymethylbilane => Uroporphyrinogen III. Hydroxymethylbilane <=> Uroporphyrinogen III + H2O (R03165, EC 4.2.1.75). Catalysed by uroporphyrinogen-III synthase: UROS (100979590).
5. Uroporphyrinogen III => Coproporphyrinogen III. Uroporphyrinogen III <=> Coproporphyrinogen III + 4 CO2 (R03197, EC 4.1.1.37). Catalysed by uroporphyrinogen decarboxylase: UROD (100969366).
6. Coproporphyrinogen III => Protoporphyrinogen IX. Coproporphyrinogen III + Oxygen <=> Protoporphyrinogen IX + 2 CO2 + 2 H2O (R03220, EC 1.3.3.3). Catalysed by coproporphyrinogen III oxidase: CPOX (100968382).
7. Protoporphyrinogen IX => Protoporphyrin. Protoporphyrinogen IX + 3 Oxygen <=> Protoporphyrin + 3 Hydrogen peroxide (R03222, EC 1.3.3.4). Catalysed by protoporphyrinogen/coproporphyrinogen III oxidase: PPOX (100979906).
8. Protoporphyrin => Heme. Protoporphyrin + Fe2+ <=> Heme + 2 H+ (R00310, EC 4.98.1.1). Catalysed by protoporphyrin/coproporphyrin ferrochelatase: FECH (100973253).

Heme biosynthesis, bacteria, glutamyl-tRNA => coproporphyrin III => heme (module M00926, partly present)
1. L-Glutamyl-tRNA(Glu) => (S)-4-Amino-5-oxopentanoate. Reaction R04109. No gene is listed for this step.
2. (S)-4-Amino-5-oxopentanoate => 5-Aminolevulinate. Reaction R02272. No gene is listed for this step.
3. 5-Aminolevulinate => Porphobilinogen. Reaction R00036 (ALAD), as in step 2 of module M00868.
4. Porphobilinogen => Hydroxymethylbilane. Reaction R00084 (HMBS), as in step 3 of module M00868.
5. Hydroxymethylbilane => Uroporphyrinogen III. Reaction R03165 (UROS), as in step 4 of module M00868.
6. Uroporphyrinogen III => Coproporphyrinogen III. Reaction R03197 (UROD), as in step 5 of module M00868.
7. Coproporphyrinogen III => Coproporphyrin III. Coproporphyrinogen III + 3 Oxygen <=> Coproporphyrin III + 3 Hydrogen peroxide (R04178, EC 1.3.3.15). Catalysed by protoporphyrinogen/coproporphyrinogen III oxidase: PPOX.
8. Coproporphyrin III => Fe-coproporphyrin III. Fe-coproporphyrin III + 2 H+ <=> Coproporphyrin III + Fe2+ (R11329, EC 4.99.1.9). Catalysed by protoporphyrin/coproporphyrin ferrochelatase: FECH.
9. Fe-coproporphyrin III => Heme. Reaction R11522. No gene is listed for this step.

Further reactions
- L-Glutamate => L-Glutamyl-tRNA(Glu). tRNA(Glu) + L-Glutamate + ATP <=> L-Glutamyl-tRNA(Glu) + Diphosphate + AMP (R05578, EC 6.1.1.17). Catalysed by glutamyl-tRNA synthetase: EARS2 (100994124); bifunctional glutamyl/prolyl-tRNA synthetase: EPRS1 (100992237).
- Cob(II)yrinate a,c diamide => Adenosyl cobyrinate a,c diamide. 2 ATP + 2 Cob(II)yrinate a,c diamide + [Reduced NADPH---hemoprotein reductase] <=> 2 Triphosphate + 2 Adenosyl cobyrinate a,c diamide + [Oxidized NADPH---hemoprotein reductase] (R12184, EC 2.5.1.17). Catalysed by cob(I)alamin adenosyltransferase: MMAB (100984319).
- Cob(I)yrinate a,c diamide => Adenosyl cobyrinate a,c diamide. Cob(I)yrinate a,c diamide + ATP <=> Adenosyl cobyrinate a,c diamide + Triphosphate (R05220, EC 2.5.1.17). Catalysed by cob(I)alamin adenosyltransferase: MMAB.
- Uroporphyrinogen I => Coproporphyrinogen I. Uroporphyrinogen I <=> Coproporphyrinogen I + 4 CO2 (R04972, EC 4.1.1.37). Catalysed by uroporphyrinogen decarboxylase: UROD.
- Heme <=> Biliverdin + Fe2+. Heme + 3 [Reduced NADPH---hemoprotein reductase] + 3 Oxygen <=> Biliverdin + CO + Fe2+ + 3 [Oxidized NADPH---hemoprotein reductase] + 3 H2O (R00311, EC 1.14.14.18). Catalysed by heme oxygenase 1: HMOX1 (100977821); heme oxygenase 2: HMOX2 (100995961).
- Fe2+ => Fe3+. Oxygen + 4 Fe2+ + 4 H+ <=> 4 Fe3+ + 2 H2O (R00078, EC 1.16.3.1). Catalysed by ferritin heavy chain: FTH1 (100979329), 100992304, 117978786, 134729904, 134731254; ceruloplasmin: 100990106, CP (100990450); ferritin light chain: 100971948, FTL (100992627), 117977655; hephaestin: HEPH (100977570), HEPHL1 (100978347); ferritin, mitochondrial: FTMT (100979094); frataxin: FXN (100981926), 112440837, 134728565.
- Biliverdin => Bilirubin. Bilirubin + NAD+ <=> Biliverdin + NADH + H+ (R02391, EC 1.3.1.24). Catalysed by biliverdin reductase: BLVRA (100976517); biliverdin reductase / flavin reductase: BLVRB (100989093).
- Bilirubin => Bilirubin beta-diglucuronide. 2 UDP-glucuronate + Bilirubin <=> 2 UDP + Bilirubin beta-diglucuronide (R02389, EC 2.4.1.17). Catalysed by glucuronosyltransferase: 100973813, UGT2B4 (100974387), UGT2B15 (100974709), 100975382, 100975751, 100976704, 100977043, 100977378, UGT2A3 (100978938), 100980327, UGT2B10 (100980995), 100984166, 100986642, 117979273, 117979275, 117979276, 117979277, 129397317, 129397346, 129397347, 129397348.
- Bilirubin beta-diglucuronide => D-Urobilinogen. Bilirubin beta-diglucuronide + 2 H2O + 3 Reduced acceptor <=> D-Urobilinogen + 2 D-Glucuronate + 3 Acceptor (R04979, EC 3.2.1.31). Catalysed by beta-glucuronidase: GUSB (100979236).
- Biliverdin => Bilirubin. Bilirubin + NADP+ <=> Biliverdin + NADPH + H+ (R02393, EC 1.3.1.24). Catalysed by biliverdin reductase: BLVRA; biliverdin reductase / flavin reductase: BLVRB.
- Heme => Cytochrome c. Cytochrome c <=> Apocytochrome c + Heme (R02480, EC 4.4.1.17). Catalysed by cytochrome c heme-lyase: HCCS (100982890).
- Heme => Heme O. Heme + H2O + trans,trans-Farnesyl diphosphate <=> Heme O + Diphosphate (R07411, EC 2.5.1.141). Catalysed by heme o synthase: COX10 (100980340).
- Heme O => Heme A. Heme O + H2O + 2 Acceptor <=> Heme A + 2 Reduced acceptor (R07412, EC 1.17.99.9). Catalysed by heme a synthase: COX15 (100993532).
- Cob(I)alamin => Cobamide coenzyme. ATP + Cob(I)alamin <=> Triphosphate + Cobamide coenzyme (R01492, EC 2.5.1.17). Catalysed by cob(I)alamin adenosyltransferase: MMAB.
- Cobinamide => Adenosyl cobinamide. ATP + Cobinamide <=> Triphosphate + Adenosyl cobinamide (R07268, EC 2.5.1.17). Catalysed by cob(I)alamin adenosyltransferase: MMAB.

Modules complete in this genome
- Heme biosynthesis, animals and fungi, glycine => heme (M00868)
